Glutathione biosynthesis in Photobacterium andalusiense

Class: Sulfur metabolism. Proteins placed by automatic annotation (unreviewed entries).

Sub-pathway: glutathione from L-cysteine and L-glutamate
Step 1 of 2: glutamate--cysteine ligase (EC 6.3.2.2). Genes: gshA (PAND9192_03954, A0A1Y6MSR5)
  L-cysteine + L-glutamate + ATP = gamma-L-glutamyl-L-cysteine + ADP + phosphate + H(+) [RHEA:13285]
Step 2 of 2: glutathione synthase (EC 6.3.2.3). Genes: gshB_1 (PAND9192_01934, A0A1Y6MFB7), gshB_2 (PAND9192_02646, A0A1Y6MMF2)
  gamma-L-glutamyl-L-cysteine + glycine + ATP = glutathione + ADP + phosphate + H(+) [RHEA:13557]

Not placed at a step:
Other members. Genes: PAND9192_00192 (A0A1Y6M5Y5)
